Leuconostoc mesenteroides FFL48
===============================

Carbohydrate-active enzymes of this genome, by CAZy family (locus or protein name [GenBank protein]).
Taxonomy ID: 1245
Lineage: cellular organisms; Bacteria; Bacillati; Bacillota; Bacilli; Lactobacillales; Lactobacillaceae; Leuconostoc
Glycoside Hydrolases (GH) in 17 proteins; GlycosylTransferases (GT) in 26 proteins; Carbohydrate Esterases (CE) in 1 proteins; Carbohydrate-Binding Modules (CBM) in 5 proteins

GH1 (1): R6U83_04335 [WPK15647.1]
GH2 (1): R6U83_05905 [WPK14282.1]
GH3 (1): R6U83_08965 [WPK14839.1]
GH8 (1): R6U83_07100 [WPK14503.1]
GH13 (2): R6U83_02500 [WPK15309.1]; R6U83_01870 (GtfA) [WPK15193.1]
GH25 (1): R6U83_02570 [WPK15322.1]
GH32 (3): R6U83_03515 (fragment) [WPK15503.1]; R6U83_03525 (fragment) [WPK15505.1]; R6U83_01310 [WPK15095.1]
GH51 (2): R6U83_04105 (fragment) [WPK15609.1]; R6U83_04110 (fragment) [WPK15610.1]
GH70 (1): R6U83_07725 [WPK14621.1]
GH73 (2): R6U83_02305 [WPK15272.1]; R6U83_02770 [WPK15361.1]
GH94 (1): R6U83_08940 [WPK14835.1]
GT2 (11): R6U83_06335 [WPK15732.1]; R6U83_06440 [WPK14380.1]; R6U83_06985 (fragment) [WPK14481.1]; R6U83_04145 [WPK15615.1]; R6U83_06445 [WPK14381.1]; R6U83_06300 [WPK14354.1]; R6U83_00440 [WPK14958.1]; R6U83_06410 [WPK14374.1]; R6U83_06435 [WPK14379.1]; R6U83_06340 [WPK14360.1]; R6U83_06970 [WPK14479.1]
GT4 (7): R6U83_01890 [WPK15197.1]; R6U83_00055 [WPK14904.1]; R6U83_00235 [WPK14918.1]; R6U83_08555 [WPK14762.1]; R6U83_01885 [WPK15196.1]; R6U83_00050 [WPK14903.1]; R6U83_06430 [WPK14378.1]
GT8 (1): R6U83_04375 [WPK15654.1]
GT28 (1): R6U83_06775 (MurG) [WPK14440.1]
GT51 (2): R6U83_05450 [WPK14198.1]; R6U83_03220 [WPK15448.1]
GT111 (1): R6U83_06350 [WPK14362.1]
GT113 (1): R6U83_02140 [WPK15240.1]
GT119 (2): R6U83_01165 [WPK15070.1]; R6U83_07285 [WPK14538.1]
CE9 (1): R6U83_02080 (NagA) [WPK15228.1]
CBM50 (2): R6U83_08310 [WPK14717.1]; R6U83_03160 [WPK15436.1]
CBM50+CBM50 (1): R6U83_01540 [WPK15136.1]
CBM50+CBM50+CBM50 (1): R6U83_01550 [WPK15138.1]
CBM50+CBM50+CBM50+CBM50+CBM50+GH73 (1): R6U83_04670 [WPK14049.1]